EMBL GEMs Beutenbergia cavernae DSM 12333: Fatty Acid Metabolism
Organism: Beutenbergia cavernae DSM 12333
3 reactions and 1 gene.
The model file names no subsystems; reactions are grouped by the subsystem or pathway that their identifiers have in BiGG, VMH, KEGG or MetaCyc, so a group may be only a fragment of its pathway.

- Decanoate (n-C10:0) + 3 H+ + Malonyl-CoA + 2 Nicotinamide adenine dinucleotide phosphate - reduced -> CO2 + Coenzyme A + Dodecanoate (n-C12:0) + H2O + 2 Nicotinamide adenine dinucleotide phosphate in the cytosol. Fatty acid synthase  n C120 (EC 2.3.1.85), no gene assigned.
- Dodecanoate (n-C12:0) + 3 H+ + Malonyl-CoA + 2 Nicotinamide adenine dinucleotide phosphate - reduced -> CO2 + Coenzyme A + H2O + 2 Nicotinamide adenine dinucleotide phosphate + Tetradecanoate (n-C14:0) in the cytosol. Fatty acid synthase  n C140 (EC 2.3.1.85), encoded by WP_015882302.1.
- 3 H+ + Malonyl-CoA + 2 Nicotinamide adenine dinucleotide phosphate - reduced + Octadecanoate (n-C18:0) -> CO2 + Coenzyme A + H2O + 2 Nicotinamide adenine dinucleotide phosphate + Arachidic acid in the cytosol. FAS200, no gene assigned.